EMBL GEMs Gorillibacterium massiliense G5: Glycine and Serine Metabolism
Organism: Gorillibacterium massiliense G5
9 reactions and 9 genes.
The model file names no subsystems; reactions are grouped by the subsystem or pathway that their identifiers have in BiGG, VMH, KEGG or MetaCyc, so a group may be only a fragment of its pathway.

reaction | equation | compartment | EC | gene rule | PMID
AGTi: Alanine glyoxylate aminotransferase  irreversible | L-Alanine + Glyoxylate <-> Glycine + Pyruvate | cytosol | 2.6.1.44 | WP_040949306.1 | -
GHMT2r: Glycine hydroxymethyltransferase, reversible | L-Serine + 5,6,7,8-Tetrahydrofolate <-> Glycine + H2O + 5,10-Methylenetetrahydrofolate | cytosol | 2.1.2.1 | WP_040952301.1 | -
GLYAT: Glycine C-acetyltransferase | Acetyl-CoA + Glycine <-> L-2-Amino-3-oxobutanoate + CoA | cytosol | 2.3.1.37 | - | -
DSERDHr: D-serine dehydrogenase | NADP+ + D-Serine <-> 2-Aminomalonate semialdehyde + H+ + NADPH | cytosol | - | WP_040950997.1 or WP_040951309.1 | -
LSERDHr: L-serine dehydrogenase | NADP+ + L-Serine <-> 2-Aminomalonate semialdehyde + H+ + NADPH | cytosol | 1.1.1.276 | WP_040950994.1 or WP_040950997.1 or WP_040951309.1 | -
PGCD: Phosphoglycerate dehydrogenase | 3-Phospho-D-glycerate + NAD+ -> 3-Phosphohydroxypyruvate + H+ + NADH | cytosol | 1.1.1.95 | - | -
PSERT: Phosphoserine transaminase | 3-Phosphohydroxypyruvate + L-Glutamate -> 2-Oxoglutarate + O-Phospho-L-serine | cytosol | 2.6.1.52 | WP_040952866.1 | -
PSP_L: Phosphoserine phosphatase (L-serine) | H2O + O-Phospho-L-serine -> Phosphate + L-Serine | cytosol | 3.1.3.3 | WP_040951911.1 | -
SERD_L: L-serine deaminase | L-Serine -> Ammonium + Pyruvate | cytosol | 4.3.1.19 | WP_040949923.1 and WP_040949924.1 | -

Genes: WP_040949306.1, WP_040950997.1, WP_040951309.1, WP_040952301.1, WP_040950994.1, WP_040952866.1, WP_040951911.1, WP_040949923.1, WP_040949924.1